Organism: Peribacillus cavernae. Proteins placed by automatic annotation (unreviewed entries).

Member: glycerol-3-phosphate dehydrogenase [NAD(P)(+)] (EC 1.1.1.94); glycerol-3-phosphate dehydrogenase (NAD(+)) (EC 1.1.1.8). Genes: gpsA (ELQ35_10030, A0A433HM50)
  sn-glycerol 3-phosphate + NAD(+) = dihydroxyacetone phosphate + NADH + H(+) [RHEA:11092]
  sn-glycerol 3-phosphate + NADP(+) = dihydroxyacetone phosphate + NADPH + H(+) [RHEA:11096]
Member: heptaprenylglyceryl phosphate synthase (EC 2.5.1.n9). Genes: pcrB (ELQ35_16720, A0A3S0VVV6)
  sn-glycerol 1-phosphate + all-trans-heptaprenyl diphosphate = 3-heptaprenyl-sn-glycero-1-phosphate + diphosphate [RHEA:33495]

Pathway: glycerophospholipid metabolism (membrane lipid metabolism) in Peribacillus cavernae.
